Organism: Solanum tuberosum
Source: MapMan bin assignment (PLAZA 5.0)

Homogentisate solanesyltransferase (1):
- LOC102594989 (homogentisate solanesyltransferase, chloroplastic)

MSBQ-methyltransferase (2):
LOC102592709 LOC102604412

MapMan bin: Coenzyme metabolism > prenylquinone biosynthesis > plastoquinone biosynthesis
Identifier: 7.8.4
Parent bin: Coenzyme metabolism > prenylquinone biosynthesis
Child terms with annotated genes: Coenzyme metabolism > prenylquinone biosynthesis > plastoquinone biosynthesis > homogentisate solanesyltransferase (HST) (1); Coenzyme metabolism > prenylquinone biosynthesis > plastoquinone biosynthesis > MSBQ-methyltransferase (APG1) (2)
